Hypericibacter-adhaerens (paromita98/RECONSTRUCTION-OF-GENOME-SCALE-METABOLIC-MODEL): mandelate degradation I
Organism: Hypericibacter adhaerens
16 reactions and 26 genes.

reaction | equation | compartment | EC | gene rule | PMID
rxn01933_c0: 4-Hydroxybenzoylformate carboxy-lyase | H+ + 4-Hydroxybenzoylformate → CO2 + p-Hydroxybenzaldehyde | cytosol | 4.1.1.7 | - | -
rxn00957_c0: 4-hydroxybenzaldehyde:NAD+ oxidoreductase | H2O + NAD + p-Hydroxybenzaldehyde ⇌ 2 H+ + NADH + 4-Hydroxybenzoate | cytosol | 1.2.1.28 | NZ_CP042582_1_1089426_1090826 or NZ_CP042582_1_1991509_1992978 or NZ_CP042582_1_2425901_2427379 or NZ_CP042582_1_2951459_2949939 or NZ_CP042582_1_2965602_2967047 or NZ_CP042582_1_3361467_3360052 or NZ_CP042582_1_4032008_4030560 or NZ_CP042582_1_4076537_4075089 or NZ_CP042582_1_5062158_5063603 or NZ_CP042582_1_5355824_5357293 or NZ_CP042582_1_714560_713142 or NZ_CP042582_1_716219_714801 | -
rxn00958_c0: 4-Hydroxybenzaldehyde:NADP+ oxidoreductase | H2O + NADP + p-Hydroxybenzaldehyde ⇌ 2 H+ + NADPH + 4-Hydroxybenzoate | cytosol | 1.2.1.7 | - | -
rxn02688_c0: mandelate racemase | (S)-Mandelate ⇌ (R)-Mandelate | cytosol | 5.1.2.2 | - | -
rxn02904_c0: (S)-4-Hydroxymandelate racemase | (S)-4-Hydroxymandelate ⇌ (R)-4-Hydroxymandelate | cytosol | 5.1.2.2 | - | -
rxn03601_c0: p-Methylbenzaldehyde:NADP+ oxidoreductase | H2O + NADP + p-Tolualdehyde ⇌ 2 H+ + NADPH + Toluate | cytosol | 1.2.1.28 | NZ_CP042582_1_1089426_1090826 or NZ_CP042582_1_1793928_1795355 or NZ_CP042582_1_1991509_1992978 or NZ_CP042582_1_2425901_2427379 or NZ_CP042582_1_2951459_2949939 or NZ_CP042582_1_2965602_2967047 or NZ_CP042582_1_4032008_4030560 or NZ_CP042582_1_5062158_5063603 or NZ_CP042582_1_5321976_5320555 or NZ_CP042582_1_722173_720722 | -
rxn12782_c0: Benzaldehyde dehydrogenase | H2O + NAD + p-Tolualdehyde ⇌ 2 H+ + NADH + Toluate | cytosol | 1.2.1.7 | - | -
rxn03934_c0: rxn03934 | H2O + NADP + o-Tolualdehyde ⇌ 2 H+ + NADPH + o-Toluate | cytosol | 1.2.1.28 | NZ_CP042582_1_1089426_1090826 or NZ_CP042582_1_1793928_1795355 or NZ_CP042582_1_1991509_1992978 or NZ_CP042582_1_2425901_2427379 or NZ_CP042582_1_2951459_2949939 or NZ_CP042582_1_2965602_2967047 or NZ_CP042582_1_4032008_4030560 or NZ_CP042582_1_5062158_5063603 or NZ_CP042582_1_5321976_5320555 or NZ_CP042582_1_722173_720722 | -
rxn03935_c0: rxn03935 | H2O + NADP + m-Tolualdehyde ⇌ 2 H+ + NADPH + m-toluate | cytosol | 1.2.1.28 | NZ_CP042582_1_1089426_1090826 or NZ_CP042582_1_1793928_1795355 or NZ_CP042582_1_1991509_1992978 or NZ_CP042582_1_2425901_2427379 or NZ_CP042582_1_2951459_2949939 or NZ_CP042582_1_2965602_2967047 or NZ_CP042582_1_4032008_4030560 or NZ_CP042582_1_5062158_5063603 or NZ_CP042582_1_5321976_5320555 or NZ_CP042582_1_722173_720722 | -
rxn12781_c0: Benzaldehyde dehydrogenase | H2O + NAD + m-Tolualdehyde ⇌ 2 H+ + NADH + m-toluate | cytosol | 1.2.1.7 | - | -
rxn07479_c0: (S)-2-hydroxy-2-phenylacetate:acceptor 2-oxidoreductase | H+ + FMN + (S)-Mandelate → Benzoylformate + FMNH2 | cytosol | 1.1.99.31 | NZ_CP042582_1_314810_315967 | -
rxn01294_c0: benzoylformate carboxy-lyase (benzaldehyde-forming) | H+ + Benzoylformate → CO2 + Benzaldehyde | cytosol | 4.1.1.7 | - | -
rxn01032_c0: Benzaldehyde:NAD+ oxidoreductase | H2O + NAD + Benzaldehyde ⇌ 2 H+ + NADH + Benzoate | cytosol | 1.2.1.29 | NZ_CP042582_1_1089414_1090832 or NZ_CP042582_1_1991509_1992978 or NZ_CP042582_1_2425892_2427355 or NZ_CP042582_1_2951513_2950020 or NZ_CP042582_1_2965782_2967065 or NZ_CP042582_1_3060313_3058838 or NZ_CP042582_1_3361461_3360064 or NZ_CP042582_1_4032008_4030560 or NZ_CP042582_1_4076537_4075089 or NZ_CP042582_1_4664084_4662636 or NZ_CP042582_1_5062143_5063585 or NZ_CP042582_1_5118414_5119880 or NZ_CP042582_1_5321976_5320555 or NZ_CP042582_1_5355824_5357293 or NZ_CP042582_1_714596_713151 or NZ_CP042582_1_716219_714801 or NZ_CP042582_1_722173_720722 | -
rxn01033_c0: benzaldehyde:NADP+ oxidoreductase | H2O + NADP + Benzaldehyde ⇌ 2 H+ + NADPH + Benzoate | cytosol | 1.2.1.7 | - | -
rxn07481_c0: 3-hydroxybenzaldehyde:NADP+ oxidoreductase | H2O + NADP + 3-Hydroxybenzaldehyde ⇌ 2 H+ + NADPH + 3-Hydroxybenzoate | cytosol | 1.2.1.7 | - | -
rxn07482_c0: 3-hydroxybenzaldehyde:NAD+ oxidoreductase | H2O + NAD + 3-Hydroxybenzaldehyde ⇌ 2 H+ + NADH + 3-Hydroxybenzoate | cytosol | 1.2.1.28 | NZ_CP042582_1_1089426_1090826 or NZ_CP042582_1_1991509_1992978 or NZ_CP042582_1_2425901_2427379 or NZ_CP042582_1_2951459_2949939 or NZ_CP042582_1_2965602_2967047 or NZ_CP042582_1_3361467_3360052 or NZ_CP042582_1_4032008_4030560 or NZ_CP042582_1_4076537_4075089 or NZ_CP042582_1_5062158_5063603 or NZ_CP042582_1_5355824_5357293 or NZ_CP042582_1_714560_713142 or NZ_CP042582_1_716219_714801 | -

Genes: NZ_CP042582_1_1089426_1090826, NZ_CP042582_1_1991509_1992978, NZ_CP042582_1_2425901_2427379, NZ_CP042582_1_2951459_2949939, NZ_CP042582_1_2965602_2967047, NZ_CP042582_1_3361467_3360052, NZ_CP042582_1_4032008_4030560, NZ_CP042582_1_4076537_4075089, NZ_CP042582_1_5062158_5063603, NZ_CP042582_1_5355824_5357293, NZ_CP042582_1_714560_713142, NZ_CP042582_1_716219_714801, NZ_CP042582_1_1089414_1090832, NZ_CP042582_1_2425892_2427355, NZ_CP042582_1_2951513_2950020, NZ_CP042582_1_2965782_2967065, NZ_CP042582_1_3060313_3058838, NZ_CP042582_1_3361461_3360064, NZ_CP042582_1_4664084_4662636, NZ_CP042582_1_5062143_5063585, NZ_CP042582_1_5118414_5119880, NZ_CP042582_1_5321976_5320555, NZ_CP042582_1_714596_713151, NZ_CP042582_1_722173_720722, NZ_CP042582_1_1793928_1795355, NZ_CP042582_1_314810_315967